Organism: Mus musculus (translated from human by orthology)
Modification: phosphorylation
Evidence: text mining, prediction, high-throughput screens or automatic expansion of pathway diagrams; not curated as such by hand; the effect may be indirect

Proteins and sites reported downstream:
Ulk1: Ser757 [REACH; PMID 28124127]

Upstream protein: Eng
Protein name: Endoglin